Organism: Homo sapiens
Evidence: text mining, prediction, high-throughput screens or automatic expansion of pathway diagrams; not curated as such by hand

Text-mined or predicted regulation:
- STAT1 (Signal transducer and activator of transcription 1-alpha/beta) induces transcription of [this gene product] [ExTRI, GEREDB; PMID 10725793, 12388243, 17878383, 19587017, 9548487]
- SP1 (Transcription factor Sp1) induces transcription of [this gene product] [ExTRI, GEREDB; PMID 11133225, 12905482, 14603527, 15739164]
- HMGA1 (High mobility group protein HMG-I/HMG-Y) represses transcription of [this gene product] [ExTRI, GEREDB; PMID 7559428, 8284217, 8986808]
- KAT7 (Histone acetyltransferase KAT7) induces transcription of [this gene product] [ExTRI; PMID 11842291, 18819102]
- PPARA (Peroxisome proliferator-activated receptor alpha) induces transcription of [this gene product] [GEREDB; PMID 12471112, 19299749]
- BHLHE41 (Class E basic helix-loop-helix protein 41) induces transcription of [this gene product] [ExTRI, GEREDB; PMID 19881507]
- CUX1 (Homeobox protein cut-like 1) induces transcription of [this gene product] [ExTRI; PMID 20225206]
- CUX1 (Protein CASP) induces transcription of [this gene product] [ExTRI; PMID 20225206]
- ELF1 (ETS-related transcription factor Elf-1) induces transcription of [this gene product] [ExTRI; PMID 10973979]
- ESR1 (Estrogen receptor) induces transcription of [this gene product] [ExTRI; PMID 11536160]
- HAND1 (Heart- and neural crest derivatives-expressed protein 1) induces transcription of [this gene product] [ExTRI; PMID 9032280]
- HIF1A (Hypoxia-inducible factor 1-alpha) induces transcription of [this gene product] [GEREDB; PMID 17548584]
- KLF13 (Krueppel-like factor 13) induces transcription of [this gene product] [ExTRI; PMID 24821970]
- KLF2 (Krueppel-like factor 2) represses transcription of [this gene product] [GEREDB; PMID 19604488]
- MTA2 (Metastasis-associated protein MTA2) induces transcription of [this gene product] [ExTRI, GEREDB; PMID 18353770]
- MYC (Myc proto-oncogene protein) induces transcription of [this gene product] [ExTRI; PMID 16585579]
- NR4A3 (Nuclear receptor subfamily 4 group A member 3) induces transcription of [this gene product] [ExTRI; PMID 10382746]
- RXRA (Retinoic acid receptor RXR-alpha) induces transcription of [this gene product] [GEREDB; PMID 19307772]
- SKIL (Ski-like protein) induces transcription of [this gene product] [ExTRI; PMID 12861029]
- TFCP2 (Alpha-globin transcription factor CP2) induces transcription of [this gene product] [ExTRI; PMID 10973979]
- TRERF1 (Transcriptional-regulating factor 1) induces transcription of [this gene product] [ExTRI; PMID 21480212]
- ZBTB16 (Zinc finger and BTB domain-containing protein 16) induces transcription of [this gene product] [ExTRI; PMID 24928994]
- ZNF287 (Zinc finger protein 287) induces transcription of [this gene product] [ExTRI; PMID 11093124]
- ZNF384 (Zinc finger protein 384) induces transcription of [this gene product] [ExTRI; PMID 12709020]
- ZNF91 (Zinc finger protein 91) induces transcription of [this gene product] [ExTRI; PMID 11687571]
- Transcription factors without a cited paper, each regulates transcription of [this gene product]: EBF1 [ENCODE-proximal]; ETV4, TFAP2A [RegNetwork, TRED, DoRothEA confidence D]; HNF4A [PAZAR, DoRothEA confidence D]

Target: IL4
Identifier: P05112
Protein name: Interleukin-4